# Aminoacyl-tRNA biosynthesis - Bacillus paramobilis
KEGG pathway bpam00970
Organism: Bacillus paramobilis (Prokaryotes > Bacteria > Bacilli > Bacillus)
Genes are placed on KEGG's reference pathway by orthology. The organism may not use every step.
Only part of this genome's gene assignments is listed here.
Class: Genetic Information Processing > Translation

Reactions
  L-Tyrosine => L-Tyrosyl-tRNA(Tyr). ATP + L-Tyrosine + tRNA(Tyr) <=> AMP + Diphosphate + L-Tyrosyl-tRNA(Tyr) (R02918, EC 6.1.1.1). Catalysed by tyrosyl-tRNA synthetase: tyrS (AABL52_02075), tyrS (AABL52_04210).
  L-Arginine => L-Arginyl-tRNA(Arg). ATP + L-Arginine + tRNA(Arg) <=> AMP + Diphosphate + L-Arginyl-tRNA(Arg) (R03646, EC 6.1.1.19). Catalysed by arginyl-tRNA synthetase: argS (AABL52_00715), argS (AABL52_16275).
  L-Aspartate => L-Aspartyl-tRNA(Asn). ATP + L-Aspartate + tRNA(Asn) <=> AMP + Diphosphate + L-Aspartyl-tRNA(Asn) (R03647, EC 6.1.1.23). Catalysed by nondiscriminating aspartyl-tRNA synthetase: aspS (AABL52_16230).
  L-Asparagine => L-Asparaginyl-tRNA(Asn). ATP + L-Asparagine + tRNA(Asn) <=> AMP + Diphosphate + L-Asparaginyl-tRNA(Asn) (R03648, EC 6.1.1.22). Catalysed by asparaginyl-tRNA synthetase: asnS (AABL52_04735).
  L-Asparaginyl-tRNA(Asn) => L-Aspartyl-tRNA(Asn). L-Asparaginyl-tRNA(Asn) + L-Glutamate + Orthophosphate + ADP <=> L-Aspartyl-tRNA(Asn) + L-Glutamine + ATP + H2O (R04212, EC 6.3.5.6). Catalysed by aspartyl-tRNA(Asn)/glutamyl-tRNA(Gln) amidotransferase subunit B: gatB (AABL52_25210); aspartyl-tRNA(Asn)/glutamyl-tRNA(Gln) amidotransferase subunit C: gatC (AABL52_25220).
  L-Cysteine => L-Cysteinyl-tRNA(Cys). ATP + L-Cysteine + tRNA(Cys) <=> AMP + Diphosphate + L-Cysteinyl-tRNA(Cys) (R03650, EC 6.1.1.16). Catalysed by cysteinyl-tRNA synthetase: cysS (AABL52_26520).
  L-Glutamate => L-Glutamyl-tRNA(Gln). ATP + L-Glutamate + tRNA(Gln) <=> AMP + Diphosphate + L-Glutamyl-tRNA(Gln) (R03651, EC 6.1.1.24). Catalysed by nondiscriminating glutamyl-tRNA synthetase: gltX (AABL52_26530).
  Glutaminyl-tRNA => L-Glutamyl-tRNA(Gln). Glutaminyl-tRNA + L-Glutamate + Orthophosphate + ADP <=> L-Glutamyl-tRNA(Gln) + L-Glutamine + ATP + H2O (R03905, EC 6.3.5.7). Catalysed by aspartyl-tRNA(Asn)/glutamyl-tRNA(Gln) amidotransferase subunit B: gatB; aspartyl-tRNA(Asn)/glutamyl-tRNA(Gln) amidotransferase subunit C: gatC.
  L-Isoleucine => L-Isoleucyl-tRNA(Ile). ATP + L-Isoleucine + tRNA(Ile) <=> AMP + Diphosphate + L-Isoleucyl-tRNA(Ile) (R03656, EC 6.1.1.5). Catalysed by isoleucyl-tRNA synthetase: ileS2 (AABL52_08015), ileS (AABL52_16260).
  L-Leucine => L-Leucyl-tRNA. ATP + L-Leucine + tRNA(Leu) <=> AMP + Diphosphate + L-Leucyl-tRNA (R03657, EC 6.1.1.4). Catalysed by leucyl-tRNA synthetase: leuS (AABL52_03795).
  L-Lysine => L-Lysyl-tRNA. ATP + L-Lysine + tRNA(Lys) <=> AMP + Diphosphate + L-Lysyl-tRNA (R03658, EC 6.1.1.6). Catalysed by lysyl-tRNA synthetase, class I: lysS (AABL52_14440); lysyl-tRNA synthetase, class II: lysS (AABL52_26655).
  L-Methionyl-tRNA + 10-Formyltetrahydrofolate <=> Tetrahydrofolate + N-Formylmethionyl-tRNA (R03940, EC 2.1.2.9). Catalysed by methionyl-tRNA formyltransferase: fmt (AABL52_08165).
  L-Phenylalanine => L-Phenylalanyl-tRNA(Phe). ATP + L-Phenylalanine + tRNA(Phe) <=> AMP + Diphosphate + L-Phenylalanyl-tRNA(Phe) (R03660, EC 6.1.1.20). Catalysed by phenylalanyl-tRNA synthetase alpha chain: pheS (AABL52_04725); phenylalanyl-tRNA synthetase beta chain: pheT (AABL52_04730).
  L-Serine => L-Seryl-tRNA(Ser). ATP + L-Serine + tRNA(Ser) <=> AMP + Diphosphate + L-Seryl-tRNA(Ser) (R03662, EC 6.1.1.11). Catalysed by seryl-tRNA synthetase: serS (AABL52_27000).
  L-Threonine => L-Threonyl-tRNA(Thr). ATP + L-Threonine + tRNA(Thr) <=> AMP + Diphosphate + L-Threonyl-tRNA(Thr) (R03663, EC 6.1.1.3). Catalysed by threonyl-tRNA synthetase: thrS (AABL52_04650), thrS (AABL52_15485).
  L-Tryptophan => L-Tryptophanyl-tRNA(Trp). ATP + L-Tryptophan + tRNA(Trp) <=> AMP + Diphosphate + L-Tryptophanyl-tRNA(Trp) (R03664, EC 6.1.1.2). Catalysed by tryptophanyl-tRNA synthetase: trpS (AABL52_20950).
  L-Aspartate => L-Aspartyl-tRNA(Asp). tRNA(Asp) + L-Aspartate + ATP <=> L-Aspartyl-tRNA(Asp) + Diphosphate + AMP (R05577, EC 6.1.1.12, 6.1.1.23). Catalysed by aspartyl-tRNA synthetase: aspS (AABL52_05450); nondiscriminating aspartyl-tRNA synthetase: aspS.
  L-Glutamate => L-Glutamyl-tRNA(Glu). tRNA(Glu) + L-Glutamate + ATP <=> L-Glutamyl-tRNA(Glu) + Diphosphate + AMP (R05578, EC 6.1.1.24). Catalysed by nondiscriminating glutamyl-tRNA synthetase: gltX.
  L-Serine => L-Seryl-tRNA(Sec). ATP + L-Serine + tRNA(Sec) <=> AMP + Diphosphate + L-Seryl-tRNA(Sec) (R08218, EC 6.1.1.11). Catalysed by seryl-tRNA synthetase: serS.

Other genes on the map
  AABL52_00135: tRNA-Asp [K14221]
